Organism: Leifsonia xyli subsp. cynodontis DSM 46306. Proteins placed by automatic annotation (unreviewed entries).

Other members. Genes: O159_07430 (U3P590)

Pathway: protein glycosylation (protein modification) in Leifsonia xyli subsp. cynodontis DSM 46306.
